MapMan bin: Protein biosynthesis > translation initiation > Pre-Initiation Complex (PIC) module > eIF2 Met-tRNA binding factor activity > eIF2-alpha kinase regulator (GCN20)
Species: Cenchrus purpureus
Database: MapMan bin assignment (PLAZA 5.0)
Identifier: 17.4.1.2.7
Parent bin: Protein biosynthesis > translation initiation > Pre-Initiation Complex (PIC) module > eIF2 Met-tRNA binding factor activity

Genes assigned to this bin (1):
- GWHGAORA025874
